Urate degradation in Nomascus leucogenys

Class: Purine metabolism. Proteins placed by automatic annotation (unreviewed entries).

Sub-pathway: (S)-allantoin from urate
Step 1 of 3: factor independent urate hydroxylase (EC 1.7.3.3). Genes: LOC100597726 (A0A2I3GWA0)
  urate + O2 + H2O = 5-hydroxyisourate + H2O2 [RHEA:21368]
